5-phospho-alpha-D-ribose 1-diphosphate biosynthesis in Serinicoccus chungangensis

Class: Metabolic intermediate biosynthesis. Proteins placed by automatic annotation (unreviewed entries).

Sub-pathway: 5-phospho-alpha-D-ribose 1-diphosphate from D-ribose 5-phosphate (route I)
Step 1 of 1: ribose-phosphate diphosphokinase (EC 2.7.6.1). Genes: prs (AVL62_05640, A0A0W8I8N9)
  D-ribose 5-phosphate + ATP = 5-phospho-alpha-D-ribose 1-diphosphate + AMP + H(+) [RHEA:15609]
